A KEGG organism pathway
Organism: Microcystis panniformis (Prokaryotes > Bacteria > Cyanobacteriota > Microcystis)
Genes are placed on KEGG's reference pathway by orthology. The organism may not use every step.

Reaction sequence 1
(1) D-Glucose 1-phosphate => dTDP-glucose. dTTP + D-Glucose 1-phosphate <=> Diphosphate + dTDP-glucose (R02328, EC 2.7.7.24). Catalysed by glucose-1-phosphate thymidylyltransferase: VL20_6117.
(2) dTDP-glucose => dTDP-4-oxo-6-deoxy-D-glucose. dTDP-glucose <=> dTDP-4-oxo-6-deoxy-D-glucose + H2O (R06513, EC 4.2.1.46). Catalysed by dTDP-glucose 4,6-dehydratase: VL20_943.
(3) dTDP-4-oxo-6-deoxy-D-glucose <=> dTDP-4-dehydro-beta-L-rhamnose (R06514, EC 5.1.3.13). Catalysed by dTDP-4-dehydrorhamnose 3,5-epimerase: VL20_6115.
(4) dTDP-4-dehydro-beta-L-rhamnose => dTDP-L-rhamnose. dTDP-L-rhamnose + NADP+ <=> dTDP-4-dehydro-beta-L-rhamnose + NADPH + H+ (R02777, EC 1.1.1.133). Catalysed by dTDP-4-dehydrorhamnose reductase: VL20_3771, VL20_6116.

Further reactions
* D-Glucose 1-phosphate <=> D-Glucose 6-phosphate (R08639, EC 5.4.2.2). Catalysed by phosphoglucomutase: VL20_1602.
* 1D-myo-Inositol 3-phosphate => myo-Inositol. 1D-myo-Inositol 3-phosphate + H2O <=> myo-Inositol + Orthophosphate (R01187, EC 3.1.3.25). Catalysed by myo-inositol-1(or 4)-monophosphatase: VL20_3749, VL20_1160.
* D-Glucose => D-Glucose 6-phosphate. ATP + D-Glucose <=> ADP + D-Glucose 6-phosphate (R00299, EC 2.7.1.2). Catalysed by glucokinase: VL20_4953; glucokinase: VL20_4074.

This pathway is Streptomycin biosynthesis - Microcystis panniformis.
KEGG pathway mpk00521
Class: Metabolism > Biosynthesis of other secondary metabolites

Streptomycin is an aminocyclitol-aminoglycoside antibiotic produced by Streptomyces griseus. Streptomycin consists of aminocyclitol (streptidine), 6-deoxyhexose (streptose), and N-methyl-L-glucosamine moieties, which are formed by independent biosynthetic pathways. All of the moieties are derived from D-glucose. The streptidine moiety is synthesized via myo-inositol, which is then oxidized at C-1 and transaminated to give scyllo-inosamine. After phosphorylation, the compound is transamidinated by arginine. The same procedure is repeated at the C-3 position. The streptose moiety is made from D-glucose via a dTDP-glucose pathway. The exact biosynthetic route for the N-methyl-L-glucosamine moiety is unknown, though the biosynthetic gene cluster have been proposed.

Modules complete in this genome
* dTDP-L-Rha biosynthesis, Glc-1P => dTDP-L-Rha (M00793)
